Organism: Halomonas halmophila. Proteins placed by automatic annotation (unreviewed entries).

Sub-pathway: iminoaspartate from L-aspartate (oxidase route)
Step 1 of 1: L-aspartate oxidase (EC 1.4.3.16). Genes: nadB (HHA01_09970, A0A4Y4F338)
  L-aspartate + O2 = iminosuccinate + H2O2 [RHEA:25876]

Sub-pathway: nicotinate D-ribonucleotide from nicotinate
Step 1 of 1: nicotinate phosphoribosyltransferase (EC 6.3.4.21). Genes: pncB (HHA01_01320, A0A4Y4EXY6)
  5-phospho-alpha-D-ribose 1-diphosphate + nicotinate + ATP + H2O = nicotinate beta-D-ribonucleotide + ADP + phosphate + diphosphate [RHEA:36163]

Sub-pathway: quinolinate from L-kynurenine
Step 2 of 3: kynureninase (EC 3.7.1.3). Genes: kynU (HHA01_13270, A0A4Y4F418)
  3-hydroxy-L-kynurenine + H2O = 3-hydroxyanthranilate + L-alanine + H(+) [RHEA:25143]
  L-kynurenine + H2O = anthranilate + L-alanine + H(+) [RHEA:16813]

Sub-pathway: nicotinate D-ribonucleotide from quinolinate
Step 1 of 1: nicotinate-nucleotide diphosphorylase (carboxylating) (EC 2.4.2.19). Genes: nadC (HHA01_02210, A0A4Y4F083)
  nicotinate beta-D-ribonucleotide + CO2 + diphosphate = quinolinate + 5-phospho-alpha-D-ribose 1-diphosphate + 2 H(+) [RHEA:12733]

Sub-pathway: deamido-NAD(+) from nicotinate D-ribonucleotide
Step 1 of 1: nicotinate-nucleotide adenylyltransferase (EC 2.7.7.18). Genes: nadD (HHA01_08190, A0A4Y4EVC9)
  nicotinate beta-D-ribonucleotide + ATP + H(+) = deamido-NAD(+) + diphosphate [RHEA:22860]

Sub-pathway: NAD(+) from deamido-NAD(+) (L-Gln route)
Step 1 of 1: NAD(+) synthase (glutamine-hydrolyzing) (EC 6.3.5.1). Genes: nadE (HHA01_21800, A0A4Y4F1N6)
  deamido-NAD(+) + L-glutamine + ATP + H2O = L-glutamate + AMP + diphosphate + NAD(+) + H(+) [RHEA:24384]

Not placed at a step:
Other members. Genes: nadA (HHA01_22620, A0A4Y4F3K0)

Pathway: NAD(+) biosynthesis (cofactor biosynthesis) in Halomonas halmophila.
